Organism: Thiomicrorhabdus indica 13-15A, genome GCF_004293625.1 (Gammaproteobacteria); 8 of 16 orthologous groups of one pathway present.

- RpoA, DNA-directed RNA polymerase, alpha subunit/40 kD subunit (COG0202): D9T12_RS01960 (WP_130536598.1, 326 aa)
- RpoB, DNA-directed RNA polymerase, beta subunit/140 kD subunit (COG0085): D9T12_RS01805 (WP_130536569.1, 1352 aa)
- RpoC, DNA-directed RNA polymerase, beta' subunit/160 kD subunit (COG0086): D9T12_RS01810 (WP_130536570.1, 1413 aa)
- RpoD, DNA-directed RNA polymerase, sigma subunit (sigma70/sigma32) (COG0568): D9T12_RS02685 (WP_130536730.1, 594 aa), D9T12_RS12000 (WP_240693191.1, 309 aa)
- RpoE, DNA-directed RNA polymerase specialized sigma subunit, sigma24 family (COG1595): D9T12_RS00465 (WP_206199109.1, 185 aa), D9T12_RS00600 (WP_165395013.1, 195 aa), D9T12_RS12135 (WP_130538418.1, 189 aa)
- RpoN, DNA-directed RNA polymerase specialized sigma subunit, sigma54 homolog (COG1508): D9T12_RS06220 (WP_130537363.1, 498 aa)
- RpoZ, DNA-directed RNA polymerase, subunit K/omega (COG1758): D9T12_RS12045 (WP_130538400.1, 74 aa)
- FliA, DNA-directed RNA polymerase specialized sigma subunit (COG1191): D9T12_RS08450 (WP_130537763.1, 242 aa)
Not found in this genome: RpoE (COG3343), RpoEps (COG5503), RpoF (COG1460), RPB5 (COG2012), RPB7 (COG1095), RPB9 (COG1594), RPB11 (COG1761), RPC10 (COG1996)

Pathway or system: RNA polymerase.
